# Tp57577_TGAC_v2_gene38153 targets

Organism: Trifolium pratense
Source: PlantRegMap
Method: promoter motif matches that lie in conserved elements or pass the FunTFBS conservation filter

Targets with a functional binding site (FunTFBS) (10):
Tp57577_TGAC_v2_gene15032, Tp57577_TGAC_v2_gene21234, Tp57577_TGAC_v2_gene8213, Tp57577_TGAC_v2_gene20177, Tp57577_TGAC_v2_gene11965, Tp57577_TGAC_v2_gene2469, Tp57577_TGAC_v2_gene13444, Tp57577_TGAC_v2_gene10373, Tp57577_TGAC_v2_gene39083, Tp57577_TGAC_v2_gene1036

Targets with a motif in a conserved element (17):
Tp57577_TGAC_v2_gene33471, Tp57577_TGAC_v2_gene6335, Tp57577_TGAC_v2_gene39000, Tp57577_TGAC_v2_gene1473, Tp57577_TGAC_v2_gene14070, Tp57577_TGAC_v2_gene23380, Tp57577_TGAC_v2_gene6574, Tp57577_TGAC_v2_gene32131, Tp57577_TGAC_v2_gene13124, Tp57577_TGAC_v2_gene24939, Tp57577_TGAC_v2_gene8629, Tp57577_TGAC_v2_gene2375, Tp57577_TGAC_v2_gene13795, Tp57577_TGAC_v2_gene25976, Tp57577_TGAC_v2_gene23752, Tp57577_TGAC_v2_gene36964, Tp57577_TGAC_v2_gene25607
